One subsystem of AGORA2 Veillonella montpellierensis DNF00314, a genome-scale metabolic model of Veillonella montpellierensis DNF00314, version 2.01: 106 reactions and 99 genes.

- ATP + H2O -> ADP + H+ + phosphate in the cytosol. Demand for ATP, Cytosolic, no gene assigned.
- -> DNA replication in the cytosol. DNA replication, encoded by (HMPREF0872_RS03905 or HMPREF0872_RS03040) and HMPREF0872_RS04605 and HMPREF0872_RS01105 and (HMPREF0872_RS04895 or HMPREF0872_RS00115 or HMPREF0872_RS07000) and HMPREF0872_RS02795 and HMPREF0872_RS07940 and HMPREF0872_RS07970 and HMPREF0872_RS04400 and HMPREF0872_RS00505 and HMPREF0872_RS07965 and HMPREF0872_RS04165 and HMPREF0872_RS06695 and HMPREF0872_RS04610 and HMPREF0872_RS02790 and HMPREF0872_RS00960 and HMPREF0872_RS07845.
- -> Protein biosynthesis in the cytosol. Protein biosynthesis, encoded by HMPREF0872_RS03525 and HMPREF0872_RS02870 and HMPREF0872_RS05600 and HMPREF0872_RS08395 and HMPREF0872_RS00535 and HMPREF0872_RS07385 and HMPREF0872_RS08380 and HMPREF0872_RS08360 and HMPREF0872_RS01095 and HMPREF0872_RS01055 and HMPREF0872_RS02210 and HMPREF0872_RS08255 and HMPREF0872_RS08320 and HMPREF0872_RS02780 and HMPREF0872_RS01645 and HMPREF0872_RS06690 and HMPREF0872_RS01515 and HMPREF0872_RS00890 and HMPREF0872_RS00545 and HMPREF0872_RS07180 and HMPREF0872_RS00610 and HMPREF0872_RS05550 and HMPREF0872_RS07125 and HMPREF0872_RS08325 and HMPREF0872_RS03095 and HMPREF0872_RS06310 and HMPREF0872_RS08390 and HMPREF0872_RS02060 and HMPREF0872_RS07120 and HMPREF0872_RS08365 and HMPREF0872_RS08305 and HMPREF0872_RS06300 and HMPREF0872_RS02205 and HMPREF0872_RS08370 and HMPREF0872_RS03145 and HMPREF0872_RS02875 and HMPREF0872_RS08400 and HMPREF0872_RS08345 and HMPREF0872_RS04480 and HMPREF0872_RS06315 and HMPREF0872_RS00540 and HMPREF0872_RS08300 and HMPREF0872_RS02020 and HMPREF0872_RS06700 and HMPREF0872_RS02775 and HMPREF0872_RS01250 and HMPREF0872_RS08355 and HMPREF0872_RS08250 and HMPREF0872_RS08235 and HMPREF0872_RS00455 and HMPREF0872_RS08245 and HMPREF0872_RS08350 and HMPREF0872_RS08340 and HMPREF0872_RS00895 and HMPREF0872_RS02560 and HMPREF0872_RS08290 and HMPREF0872_RS03155 and HMPREF0872_RS04030 and HMPREF0872_RS08375 and HMPREF0872_RS08420 and HMPREF0872_RS03100 and HMPREF0872_RS08315 and HMPREF0872_RS02785 and HMPREF0872_RS02185 and HMPREF0872_RS02165 and HMPREF0872_RS01470 and HMPREF0872_RS05565 and HMPREF0872_RS07090 and HMPREF0872_RS05620 and HMPREF0872_RS08295 and HMPREF0872_RS08310.
- -> RNA transcription in the cytosol. RNA transcription, encoded by HMPREF0872_RS07105 and HMPREF0872_RS08240 and HMPREF0872_RS07110 and HMPREF0872_RS01220 and HMPREF0872_RS04410 and HMPREF0872_RS07380 and HMPREF0872_RS03035 and HMPREF0872_RS05705 and HMPREF0872_RS01495.
Boundary reactions, cytosol, leaves the system: 4-Hydroxy-benzyl alcohol; KDO(2)-lipid IV(A) with laurate.
Boundary reactions, extracellular space, both ways: Acetate; Adenosylcobalamin; 2-Oxoglutarate; D-alanine; L-alanine; L-alanyl-L-aspartate; L-alanyl-L-glutamine; L-alanyl-L-glutamate; L-alanylglycine; L-alanyl-L-histidine; L-alanyl-L-leucine; L-alanyl-L-threonine; L-arginine; L-asparagine; Biotin; benzoate; Benzamide; calcium(2+); Cob(I)alamin; Cob(II)alamin; Cadmium; L-cysteinylglycine; Chloride; Carbon dioxide; Co2+; Cu2+; laurate; 2-deoxy-D-ribose; Fe2+; Fe3+; Folate; Formate; L-glutamine; L-glutamate; Glycine; Glycyl-L-asparagine; Glycyl-L-aspartate; Glycerol 3-phosphate; Gly-Cys; Glycyl-L-glutamine; Glycyl-L-glutamate; Glycylleucine; Glycyl-L-methionine; Glycylphenylalanine; Glycylproline; Glycyl-L-tyrosine; proton; Hydrogen; Water; Hg2+; L-histidine; Hypoxanthine; L-isoleucine; potassium; D-lactate; L-lactate; L-leucine; L-lysine; L-malate; D-Methionine; L-methionine; L-methionyl-L-alanine; L-methionine-R-sulfoxide; L-Methionine Sulfoxide; magnesium; Mn2+; Molybdate; Sodium; Nicotinate; Ammonium; Nitrite; Nitrate; O2; octadecanoate (n-C18:0); Ornithine; Lead; L-phenylalanine; Protoheme; hydrogenphosphate; Propionate; Diphosphate; L-proline; Putrescine; D-ribose; Riboflavin; D-serine; L-serine; Siroheme; sulfate; Spermidine; Succinate; Thiamin; L-tryptophan; tetradecanoate (n-C14:0); L-tyrosine; uracil; L-valine; Xanthine; Zinc.
Boundary reactions, cytosol, both ways: Produced biomass.

Genes: HMPREF0872_RS03905, HMPREF0872_RS03040, HMPREF0872_RS04605, HMPREF0872_RS01105, HMPREF0872_RS04895, HMPREF0872_RS00115, HMPREF0872_RS07000, HMPREF0872_RS02795, HMPREF0872_RS07940, HMPREF0872_RS07970, HMPREF0872_RS04400, HMPREF0872_RS00505, HMPREF0872_RS07965, HMPREF0872_RS04165, HMPREF0872_RS06695, HMPREF0872_RS04610, HMPREF0872_RS02790, HMPREF0872_RS00960, HMPREF0872_RS07845, HMPREF0872_RS03525, HMPREF0872_RS02870, HMPREF0872_RS05600, HMPREF0872_RS08395, HMPREF0872_RS00535, HMPREF0872_RS07385, HMPREF0872_RS08380, HMPREF0872_RS08360, HMPREF0872_RS01095, HMPREF0872_RS01055, HMPREF0872_RS02210, HMPREF0872_RS08255, HMPREF0872_RS08320, HMPREF0872_RS02780, HMPREF0872_RS01645, HMPREF0872_RS06690, HMPREF0872_RS01515, HMPREF0872_RS00890, HMPREF0872_RS00545, HMPREF0872_RS07180, HMPREF0872_RS00610, HMPREF0872_RS05550, HMPREF0872_RS07125, HMPREF0872_RS08325, HMPREF0872_RS03095, HMPREF0872_RS06310, HMPREF0872_RS08390, HMPREF0872_RS02060, HMPREF0872_RS07120, HMPREF0872_RS08365, HMPREF0872_RS08305, HMPREF0872_RS06300, HMPREF0872_RS02205, HMPREF0872_RS08370, HMPREF0872_RS03145, HMPREF0872_RS02875, HMPREF0872_RS08400, HMPREF0872_RS08345, HMPREF0872_RS04480, HMPREF0872_RS06315, HMPREF0872_RS00540, HMPREF0872_RS08300, HMPREF0872_RS02020, HMPREF0872_RS06700, HMPREF0872_RS02775, HMPREF0872_RS01250, HMPREF0872_RS08355, HMPREF0872_RS08250, HMPREF0872_RS08235, HMPREF0872_RS00455, HMPREF0872_RS08245, HMPREF0872_RS08350, HMPREF0872_RS08340, HMPREF0872_RS00895, HMPREF0872_RS02560, HMPREF0872_RS08290, HMPREF0872_RS03155, HMPREF0872_RS04030, HMPREF0872_RS08375, HMPREF0872_RS08420, HMPREF0872_RS03100, HMPREF0872_RS08315, HMPREF0872_RS02785, HMPREF0872_RS02185, HMPREF0872_RS02165, HMPREF0872_RS01470, HMPREF0872_RS05565, HMPREF0872_RS07090, HMPREF0872_RS05620, HMPREF0872_RS08295, HMPREF0872_RS08310, HMPREF0872_RS07105, HMPREF0872_RS08240, HMPREF0872_RS07110, HMPREF0872_RS01220, HMPREF0872_RS04410, HMPREF0872_RS07380, HMPREF0872_RS03035, HMPREF0872_RS05705, HMPREF0872_RS01495

Subsystem: Exchange/demand reaction